Pathway: Pantothenate and CoA biosynthesis - Brevundimonas vancanneytii
KEGG pathway bvy00770
Organism: Brevundimonas vancanneytii (Prokaryotes > Bacteria > Alphaproteobacteria > Brevundimonas)
Derived from the reference map by orthology, which does not show that the pathway is active here.
Class: Metabolism > Metabolism of cofactors and vitamins

## Reactions
D-4'-Phosphopantothenate => (R)-4'-Phosphopantothenoyl-L-cysteine. CTP + D-4'-Phosphopantothenate + L-Cysteine <=> CMP + Diphosphate + (R)-4'-Phosphopantothenoyl-L-cysteine (R04231, EC 6.3.2.5). Catalysed by phosphopantothenoylcysteine decarboxylase / phosphopantothenate---cysteine ligase: coaBC (NCTC9239_03140).
(R)-4'-Phosphopantothenoyl-L-cysteine => Pantetheine 4'-phosphate. (R)-4'-Phosphopantothenoyl-L-cysteine <=> Pantetheine 4'-phosphate + CO2 (R03269, EC 4.1.1.36). Catalysed by phosphopantothenoylcysteine decarboxylase / phosphopantothenate---cysteine ligase: coaBC.
Pantetheine 4'-phosphate <=> Dephospho-CoA. ATP + Pantetheine 4'-phosphate <=> Diphosphate + Dephospho-CoA (R03035, EC 2.7.7.3). Catalysed by pantetheine-phosphate adenylyltransferase: coaD (NCTC9239_01058).
L-Valine <=> 3-Methyl-2-oxobutanoic acid. L-Valine + 2-Oxoglutarate <=> 3-Methyl-2-oxobutanoic acid + L-Glutamate (R01214, EC 2.6.1.42). Catalysed by branched-chain amino acid aminotransferase: ilvE_1 (NCTC9239_02409), ilvE_2 (NCTC9239_03074).
Pantothenate => D-4'-Phosphopantothenate. ATP + Pantothenate <=> ADP + D-4'-Phosphopantothenate (R03018, EC 2.7.1.33). Catalysed by type III pantothenate kinase: coaX (NCTC9239_01898).
3-Aminopropanal => beta-Alanine. 3-Aminopropanal + NAD+ + H2O <=> beta-Alanine + NADH + H+ (R00904, EC 1.2.1.3). Catalysed by aldehyde dehydrogenase (NAD+): betB (NCTC9239_00955).
Pantetheine 4'-phosphate <=> Dephospho-CoA. Dephospho-CoA + H2O <=> Pantetheine 4'-phosphate + AMP (R03036, EC 3.6.1.9). Catalysed by nucleoside triphosphate diphosphatase: mazG (NCTC9239_01621).
CoA + Apo-[acyl-carrier protein] => Acyl-carrier protein + Adenosine 3',5'-bisphosphate. CoA + Apo-[acyl-carrier protein] <=> Adenosine 3',5'-bisphosphate + Acyl-carrier protein (R01625, EC 2.7.8.7). Catalysed by holo-[acyl-carrier protein] synthase: acpS (NCTC9239_01192).
Pyruvate => (S)-2-Acetolactate. (S)-2-Acetolactate + CO2 <=> 2 Pyruvate (R00226, EC 2.2.1.6). Catalysed by acetolactate synthase I/II/III large subunit: ilvG_1 (NCTC9239_00289), ilvG_2 (NCTC9239_03071).
(S)-2-Acetolactate => (R)-2,3-Dihydroxy-3-methylbutanoate. (R)-2,3-Dihydroxy-3-methylbutanoate + NADP+ <=> (S)-2-Acetolactate + NADPH + H+ (R04439, EC 1.1.1.86). Catalysed by ketol-acid reductoisomerase: ilvC (NCTC9239_03070).
(R)-2,3-Dihydroxy-3-methylbutanoate => 3-Methyl-2-oxobutanoic acid. (R)-2,3-Dihydroxy-3-methylbutanoate <=> 3-Methyl-2-oxobutanoic acid + H2O (R04441, EC 4.2.1.9). Catalysed by dihydroxy-acid dehydratase: ilvD_2 (NCTC9239_03069).
Pantetheine => Pantetheine 4'-phosphate. ATP + Pantetheine <=> ADP + Pantetheine 4'-phosphate (R02971, EC 2.7.1.33). Catalysed by type III pantothenate kinase: coaX.
N-((R)-Pantothenoyl)-L-cysteine => (R)-4'-Phosphopantothenoyl-L-cysteine. ATP + N-((R)-Pantothenoyl)-L-cysteine <=> ADP + (R)-4'-Phosphopantothenoyl-L-cysteine (R04391, EC 2.7.1.33). Catalysed by type III pantothenate kinase: coaX.
